Organism: Capnocytophaga leadbetteri. Proteins placed by automatic annotation (unreviewed entries).

Sub-pathway: 3-deoxy-D-manno-octulosonate from D-ribulose 5-phosphate
Step 2 of 3: 3-deoxy-8-phosphooctulonate synthase (EC 2.5.1.55). Genes: CGC53_10420 (A0A250FFF9)
  D-arabinose 5-phosphate + phosphoenolpyruvate + H2O = 3-deoxy-alpha-D-manno-2-octulosonate-8-phosphate + phosphate [RHEA:14053]

Pathway: 3-deoxy-D-manno-octulosonate biosynthesis (carbohydrate biosynthesis) in Capnocytophaga leadbetteri.
